CTP biosynthesis via salvage pathway in Aphelocoma coerulescens

Class: Pyrimidine metabolism. Proteins placed by automatic annotation (unreviewed entries).

Sub-pathway: CTP from cytidine
Step 1 of 3: uridine/cytidine kinase (EC 2.7.1.48). Genes: Uck2 (APHCOE_R00227, A0A7K7BM06)
  uridine + ATP = UMP + ADP + H(+) [RHEA:16825]
  cytidine + ATP = CMP + ADP + H(+) [RHEA:24674]
Step 1 of 3: uridine/cytidine kinase (EC 2.7.1.48). Genes: Uckl1_0 (APHCOE_R06300, A0A7K7C6F0), Uck1 (APHCOE_R01214, A0A7K7CB25)
  cytidine + ATP = CMP + ADP + H(+) [RHEA:24674]
  uridine + ATP = UMP + ADP + H(+) [RHEA:16825]
